Organism: Arabidopsis thaliana
Source: MapMan bin assignment (PLAZA 5.0)

Genes assigned to this bin (3):
- SK2 (shikimate kinase 2)
- SKL1 (shikimate kinase like 1)
- SK1 (shikimate kinase 1)

MapMan bin: Amino acid metabolism > biosynthesis > shikimate family > shikimate pathway > shikimate kinase
Identifier: 4.1.5.1.4
Parent bin: Amino acid metabolism > biosynthesis > shikimate family > shikimate pathway
